Organism: Rattus norvegicus (translated from human by orthology)
Evidence: text mining, prediction, high-throughput screens or automatic expansion of pathway diagrams; not curated as such by hand

Text-mined or predicted regulation:
Transcription factors without a cited paper, each regulates transcription of [this gene product]: A0A8I5ZMQ8 [PAZAR, DoRothEA confidence D]

Target: A0A8I5ZZJ2
Identifier: A0A8I5ZZJ2